Glycerophospholipid metabolism in Mycetocola lacteus

Class: Membrane lipid metabolism. Proteins placed by automatic annotation (unreviewed entries).

Member: glycerol-3-phosphate dehydrogenase [NAD(P)(+)] (EC 1.1.1.94); glycerol-3-phosphate dehydrogenase (NAD(+)) (EC 1.1.1.8). Genes: gpsA (D9V34_12055, A0A3L7AMP3)
  sn-glycerol 3-phosphate + NAD(+) = dihydroxyacetone phosphate + NADH + H(+) [RHEA:11092]
  sn-glycerol 3-phosphate + NADP(+) = dihydroxyacetone phosphate + NADPH + H(+) [RHEA:11096]
